# Ribosome - Mobiluncus curtisii
KEGG pathway mcu03010
Organism: Mobiluncus curtisii (Prokaryotes > Bacteria > Actinomycetota > Mobiluncus)
Genes are placed on KEGG's reference pathway by orthology. The organism may not use every step.
Class: Genetic Information Processing > Translation

[Genes]
  rpsA (HMPREF0573_11673): 30S ribosomal protein S1 [K02945]
  rpsB (HMPREF0573_11337): ribosomal protein S2 [K02967]
  rpsC (HMPREF0573_10340): ribosomal protein S3 [K02982]
  rpsD (HMPREF0573_11730): ribosomal protein S4 [K02986]
  rpsE (HMPREF0573_10321): ribosomal protein S5 [K02988]
  rpsF (HMPREF0573_10709): ribosomal protein S6 [K02990]
  rpsG (HMPREF0573_10358): ribosomal protein S7 [K02992]
  rpsH (HMPREF0573_10324): ribosomal protein S8 [K02994]
  rpsI (HMPREF0573_10295): ribosomal protein S9 [K02996]
  rpsJ (HMPREF0573_10347): ribosomal protein S10 [K02946]
  rpsK (HMPREF0573_10310): 30S ribosomal protein S11 [K02948]
  rpsL (HMPREF0573_10359): ribosomal protein S12 [K02950]
  rpsM (HMPREF0573_10311): 30S ribosomal protein S13 [K02952]
  rpsN (HMPREF0573_10325): ribosomal protein S14p/S29e [K02954]
  rpsO (HMPREF0573_10126): ribosomal protein S15 [K02956]
  rpsP (HMPREF0573_11321): ribosomal protein S16 [K02959]
  rpsQ (HMPREF0573_10337): 30S ribosomal protein S17 [K02961]
  rpsR (HMPREF0573_10711): ribosomal protein S18 [K02963]
  rpsS (HMPREF0573_10342): ribosomal protein S19 [K02965]
  rpsT (HMPREF0573_11159): ribosomal protein S20 [K02968]
  rplA (HMPREF0573_11016): ribosomal protein L1 [K02863]
  rplB (HMPREF0573_10343): ribosomal protein L2 [K02886]
  rplC (HMPREF0573_10346): 50S ribosomal protein L3 [K02906]
  rplD (HMPREF0573_10345): 50S ribosomal protein L4 [K02926]
  rplE (HMPREF0573_10326): ribosomal protein L5 [K02931]
  rplF (HMPREF0573_10323): ribosomal protein L6 [K02933]
  rplL (HMPREF0573_11026): ribosomal protein L7/L12 [K02935]
  rplI (HMPREF0573_10712): ribosomal protein L9 [K02939]
  rplJ (HMPREF0573_11025): ribosomal protein L10 [K02864]
  rplK (HMPREF0573_11015): ribosomal protein L11 [K02867]
  rplM (HMPREF0573_10296): ribosomal protein L13 [K02871]
  rplN (HMPREF0573_10328): ribosomal protein L14 [K02874]
  rplO (HMPREF0573_10319): ribosomal protein L15 [K02876]
  rplP (HMPREF0573_10339): ribosomal protein L16 [K02878]
  rplQ (HMPREF0573_10307): ribosomal protein L17 [K02879]
  HMPREF0573_10322: ribosomal L18p/L5e family protein [K02881]
  rplS (HMPREF0573_11325): ribosomal protein L19 [K02884]
  rplT (HMPREF0573_11842): ribosomal protein L20 [K02887]
  rplU (HMPREF0573_11347): ribosomal protein L21 [K02888]
  rplV (HMPREF0573_10341): ribosomal protein L22 [K02890]
  rplW (HMPREF0573_10344): ribosomal protein L23 [K02892]
  rplX (HMPREF0573_10327): ribosomal protein L24 [K02895]
  HMPREF0573_10456: ribosomal protein L25, Ctc-form [K02897]
  rpmA (HMPREF0573_11348): ribosomal protein L27 [K02899]
  rpmB (HMPREF0573_11839): ribosomal protein L28 [K02902]
  rpmC (HMPREF0573_10338): ribosomal protein L29 [K02904]
  rpmD (HMPREF0573_10320): ribosomal protein L30 [K02907]
  rpmE (HMPREF0573_11085): ribosomal protein L31 [K02909]
  rpmF (HMPREF0573_11500): ribosomal protein L32 [K02911]
  rpmG (HMPREF0573_11137): ribosomal protein L33 [K02913]
  rpmH (HMPREF0573_10691): ribosomal protein L34 [K02914]
  rpmI (HMPREF0573_11843): ribosomal protein L35 [K02916]
  rpmJ (HMPREF0573_10312): ribosomal protein L36 [K02919]
  HMPREF0573_r10003: 16S ribosomal RNA [K01977]
  HMPREF0573_r10006: 16S ribosomal RNA [K01977]
  HMPREF0573_r10002: 23S ribosomal RNA [K01980]
  HMPREF0573_r10005: 23S ribosomal RNA [K01980]
  HMPREF0573_r10001: 5S ribosomal RNA [K01985]
  HMPREF0573_r10004: 5S ribosomal RNA [K01985]
